Fatty acid biosynthesis in Carpinus fangiana

Class: Lipid metabolism. Proteins placed by automatic annotation (unreviewed entries).

Member: 3-oxoacyl-[acyl-carrier-protein] reductase (EC 1.1.1.100). Genes: FH972_009313 (A0A5N6R2E0), FH972_018871 (A0A5N6RNJ4)
  a (3R)-hydroxyacyl-[ACP] + NADP(+) = a 3-oxoacyl-[ACP] + NADPH + H(+) [RHEA:17397]
Member: very-long-chain 3-oxoacyl-CoA synthase (EC 2.3.1.199). Genes: FH972_026900 (A0A5N6L5Q9), FH972_001551 (A0A5N6QC88), FH972_002315 (A0A5N6QEG9), FH972_003321 (A0A5N6QKY3), FH972_003748 (A0A5N6QMH3), FH972_005518 (A0A5N6QPJ0), FH972_005970 (A0A5N6QSQ6), FH972_008246 (A0A5N6QYW5), FH972_008406 (A0A5N6R1N6), FH972_012878 (A0A5N6R513), FH972_013192 (A0A5N6R9G7), FH972_015401 (A0A5N6RDS7), FH972_018161 (A0A5N6RNB9), FH972_018599 (A0A5N6RPN2), FH972_020330 (A0A5N6RSV7), FH972_020332 (A0A5N6RSZ5), FH972_020331 (A0A5N6RUG5)
  a very-long-chain acyl-CoA + malonyl-CoA + H(+) = a very-long-chain 3-oxoacyl-CoA + CO2 + CoA [RHEA:32727]
Member: very-long-chain (3R)-3-hydroxyacyl-CoA dehydratase (EC 4.2.1.134). Genes: FH972_022762 (A0A5N6KTI3), FH972_006886 (A0A5N6QWX3), FH972_011446 (A0A660KTH1)
  a very-long-chain (3R)-3-hydroxyacyl-CoA = a very-long-chain (2E)-enoyl-CoA + H2O [RHEA:45812]
Other members. Genes: FH972_023742 (A0A5N6KWB8), FH972_006246 (A0A5N6QRQ0), FH972_007651 (A0A5N6QW99), FH972_012769 (A0A5N6R762)
